# Protein modification > lipidation > Cys-linked prenylation

Organism: Triticum aestivum
Source: MapMan bin assignment (PLAZA 5.0)

Protein modification > lipidation > Cys-linked prenylation > type-I protein prenyltransferase heterodimer (10):
LOC123060150, LOC123061975, TraesCS5B03G0764200, LOC123079088, LOC123104391, LOC100127062, LOC123077158, LOC123112677, LOC123068634, LOC123122168

Protein modification > lipidation > Cys-linked prenylation > farnesyl-L-cysteine lyase (FLCY) (3):
LOC123191158, LOC123047537, LOC123055345

Identifier: 18.3.2
Parent bin: Protein modification > lipidation
Child terms with annotated genes: Protein modification > lipidation > Cys-linked prenylation > type-I protein prenyltransferase heterodimer (10); Protein modification > lipidation > Cys-linked prenylation > farnesyl-L-cysteine lyase (FLCY) (3)
